One subsystem of phaeogem Fistulifera solaris, a genome-scale metabolic model of Fistulifera solaris: 3 reactions and 34 genes.

- 3-methylbut-3-en-1-yl diphosphate <=> prenyl diphosphate in the cytosol. Isopentenyl-diphosphate delta3-delta2-isomerase, encoded by FisN_21Lh247 and FisN_21Hh247.
- prenyl diphosphate + 3-methylbut-3-en-1-yl diphosphate => geranyl diphosphate + diphosphate in the cytosol. geranylgeranyl diphosphate synthase, type III, encoded by (FisN_13Lh006 and FisN_13Hh006) or (FisN_14Hh119 and FisN_14Lh119) or (FisN_5Lh450 and FisN_5Hh450) or (FisN_22Hu160) or (FisN_21Lh269 and FisN_21Hh269) or (FisN_21Lh247 and FisN_21Hh247) or (FisN_16Hh269 and FisN_16Lh269) or (FisN_1Hh033 and FisN_1Lh033) or (FisN_25Lh184 and FisN_25Hh184) or (FisN_18Lh001 and FisN_18Hh001) or (FisN_3Hh582 and FisN_3Lh582) or (FisN_1Hh020 and FisN_1Lh020) or (FisN_23Lh100 and FisN_23Hh100) or (FisN_12Lh035 and FisN_12Hh035) or (FisN_7Hu027 and FisN_7Lh026 and FisN_7Hu028) or (FisN_1Lh637 and FisN_1Hh637) or (FisN_5Hh165 and FisN_5Lh165).
- geranyl diphosphate + 3-methylbut-3-en-1-yl diphosphate => (2E,6E)-farnesyl diphosphate + diphosphate in the cytosol. geranylgeranyl diphosphate synthase, type III, encoded by (FisN_12Lh035 and FisN_12Hh035) or (FisN_18Lh001 and FisN_18Hh001) or (FisN_5Lh450 and FisN_5Hh450) or (FisN_23Lh100 and FisN_23Hh100).

Genes: FisN_12Lh035, FisN_12Hh035, FisN_18Lh001, FisN_18Hh001, FisN_5Lh450, FisN_5Hh450, FisN_23Lh100, FisN_23Hh100, FisN_13Lh006, FisN_13Hh006, FisN_14Hh119, FisN_14Lh119, FisN_22Hu160, FisN_21Lh269, FisN_21Hh269, FisN_21Lh247, FisN_21Hh247, FisN_16Hh269, FisN_16Lh269, FisN_1Hh033, FisN_1Lh033, FisN_25Lh184, FisN_25Hh184, FisN_3Hh582, FisN_3Lh582, FisN_1Hh020, FisN_1Lh020, FisN_7Hu027, FisN_7Lh026, FisN_7Hu028, FisN_1Lh637, FisN_1Hh637, FisN_5Hh165, FisN_5Lh165

Subsystem: all-trans-farnesol biosynthesis